Propanoate degradation in Lacipirellula parvula

Class: Organic acid metabolism. Proteins placed by automatic annotation (unreviewed entries).

Member: methylisocitrate lyase (EC 4.1.3.30). Genes: prpB (PLANPX_5541, A0A5K7XQJ4)
  (2S,3R)-3-hydroxybutane-1,2,3-tricarboxylate = pyruvate + succinate [RHEA:16809]
